Trehalose biosynthesis I

Organism: Capsicum annuum
Source: Plant Reactome R-CAN-1119516; GO: trehalose biosynthetic process (GO:0005992)

Inferred computationally, by protein orthology, from the curated rice pathway; names of forms and residue numbers follow that pathway's proteins.

Part of: Carbohydrate metabolism

Steps in order:

(1) alpha,alpha-trehalose-phosphate synthase (UDP-forming)
Inputs: G6P + UDP-Glc
Outputs: UDP + αα-T6P + H+
Compartment: cytosol
Catalyst: alpha,alpha-trehalose-phosphate synthase (UDP-forming), alpha,alpha-trehalose-phosphate synthase (UDP-forming) activity (EC 2.4.1.15)
Where:
  G6P = alpha-D-glucose 6-phosphate(2-)
  UDP-Glc = UDP-alpha-D-glucose(2-)
  αα-T6P = alpha,alpha-trehalose 6-phosphate
  alpha,alpha-trehalose-phosphate synthase (UDP-forming) = any of T459_21211, Homologues of trehalose-6-phosphate synthase (LOC_OS05G44210.1), Homologues of trehalose-6-phosphate synthase (LOC_OS09G20990.1), LOC107877529
  Homologues of trehalose-6-phosphate synthase (LOC_OS05G44210.1) = any of LOC124895989, T459_05219, T459_35236, LOC107878565
  Homologues of trehalose-6-phosphate synthase (LOC_OS09G20990.1) = any of LOC107870811, T459_27582
Leads to: step 2

(2) Trehalose-phosphatase
Inputs: αα-T6P + H2O
Outputs: alpha,alpha'-trehalose + Pi
Compartment: cytosol
Catalyst: LOC107863438, trehalose-phosphatase activity (EC 3.1.3.12)

Participating genes (9): LOC107863438, LOC107870811, LOC107877529, LOC107878565, LOC124895989, T459_05219, T459_21211, T459_27582, T459_35236